# Prph
Organism: Rattus norvegicus (translated from human by orthology)
Evidence: text mining, prediction, high-throughput screens or automatic expansion of pathway diagrams; not curated as such by hand
Identifier: A0A8I6AT59

Text-mined or predicted regulation:
- Tfap2a induces transcription of Prph [GEREDB; PMID 10842061]
- Transcription factors without a cited paper, each regulates transcription of Prph: A0A8I5ZMQ8, Egr1, Hnf4a, Mitf, Tp53 [PAZAR, DoRothEA confidence D]; A6K0P9 [RegNetwork, TRED, DoRothEA confidence D]; Mbd2, Mbd3 [ReMap, DoRothEA confidence D]